Glycerophospholipid metabolism in Bifidobacterium animalis RH
Subsystem of AGORA2 Bifidobacterium animalis RH, a genome-scale metabolic model of Bifidobacterium animalis RH, version 2.01. It holds 111 reactions and 10 genes.

reaction | equation | compartment | EC | gene rule | PMID
ACOAAGPAT140: myristoyl-1-acylglycerol-3-phosphate O-acyltransferase | 1-tetradecanoyl-sn-glycerol 3-phosphate + Tetradecanoyl-CoA (n-C14:0CoA) → CoA + 1,2-ditetradecanoyl-sn-glycerol 3-phosphate | cytosol | 2.3.1.51 | Bifidobacterium_animalis_RH__.RAST.CDS.1114 or Bifidobacterium_animalis_RH__.RAST.CDS.255 | -
DASYN140: CDP-diacylglycerol synthetase (n-C14:0) | CTP + H+ + 1,2-ditetradecanoyl-sn-glycerol 3-phosphate → CDP-1,2-ditetradecanoylglycerol + Diphosphate | cytosol | 2.7.7.41 | Bifidobacterium_animalis_RH__.RAST.CDS.788 | -
PGSA140: Phosphatidylglycerol synthase (n-C14:0) | CDP-1,2-ditetradecanoylglycerol + Glycerol 3-phosphate → CMP + H+ + Phosphatidylglycerophosphate (ditetradecanoyl, n-C14:0) | cytosol | 2.7.8.5 | Bifidobacterium_animalis_RH__.RAST.CDS.835 or Bifidobacterium_animalis_RH__.RAST.CDS.805 or Bifidobacterium_animalis_RH__.RAST.CDS.1125 | -
ACOAAGPAT160: palmitoyl-1-acylglycerol-3-phosphate O-acyltransferase | 1-hexadecanoyl-sn-glycerol 3-phosphate + Palmitoyl-CoA (n-C16:0CoA) → CoA + 1,2-dihexadecanoyl-sn-glycerol 3-phosphate | cytosol | 2.3.1.51 | Bifidobacterium_animalis_RH__.RAST.CDS.255 or Bifidobacterium_animalis_RH__.RAST.CDS.1114 | -
DASYN160: CDP-diacylglycerol synthetase (n-C16:0) | CTP + H+ + 1,2-dihexadecanoyl-sn-glycerol 3-phosphate → CDP-1,2-dihexadecanoylglycerol + Diphosphate | cytosol | 2.7.7.41 | Bifidobacterium_animalis_RH__.RAST.CDS.788 | -
PGSA160: Phosphatidylglycerol synthase (n-C16:0) | CDP-1,2-dihexadecanoylglycerol + Glycerol 3-phosphate → CMP + H+ + Phosphatidylglycerophosphate (dihexadecanoyl, n-C16:0) | cytosol | 2.7.8.5 | Bifidobacterium_animalis_RH__.RAST.CDS.805 or Bifidobacterium_animalis_RH__.RAST.CDS.1125 or Bifidobacterium_animalis_RH__.RAST.CDS.835 | -
ACOAAGPATAI15: anteisopentadecanoyl-1-acylglycerol-3-phosphate O-acyltransferase | 1-anteisopentadecanoyl-sn-glycerol 3-phosphate (12-methyl-tetradecanoyl, anteiso-C15) + fa4coa,Anteiso-C15:0 CoA Anteisopentadecanoyl-CoA → CoA + H+ + 1,2-dianteisopentadecanoyl-sn-glycerol 3-phosphate (12-methyl-tetradecanoyl, anteiso-C15) | cytosol | 2.3.1.51 | Bifidobacterium_animalis_RH__.RAST.CDS.255 or Bifidobacterium_animalis_RH__.RAST.CDS.1114 | -
DASYNAI15: anteisopentadecanoyl-phosphatidate cytidylyltransferase | CTP + H+ + 1,2-dianteisopentadecanoyl-sn-glycerol 3-phosphate (12-methyl-tetradecanoyl, anteiso-C15) → CDP-1,2-dianteisopentadecanoylglycerol (12-methyl-tetradecanoyl, anteiso-C15) + Diphosphate | cytosol | 2.7.7.41 | Bifidobacterium_animalis_RH__.RAST.CDS.788 | -
PGSAAI15: anteisopentadecanoyl-CDPdiacylglycerolsn-glycerol-3-phosphate 3-phosphatidyltransferase | CDP-1,2-dianteisopentadecanoylglycerol (12-methyl-tetradecanoyl, anteiso-C15) + Glycerol 3-phosphate → CMP + H+ + Phosphatidylglycerophosphate (12-methyl-tetradecanoyl, anteiso-C15) | cytosol | 2.7.8.5 | Bifidobacterium_animalis_RH__.RAST.CDS.805 or Bifidobacterium_animalis_RH__.RAST.CDS.1125 or Bifidobacterium_animalis_RH__.RAST.CDS.835 | -
ACOAAGPATI14: isotetradecanoyl-1-acylglycerol-3-phosphate O-acyltransferase | 1-isotetradecanoyl-sn-glycerol 3-phosphate (12-methyl-tridecanoyl, iso-C14) + fa1coa,Iso-C14:0 CoA Isotetradecanoyl-CoA → CoA + H+ + 1,2-diisotetradecanoyl-sn-glycerol 3-phosphate (12-methyl-tridecanoyl, iso-C14) | cytosol | 2.3.1.51 | Bifidobacterium_animalis_RH__.RAST.CDS.255 or Bifidobacterium_animalis_RH__.RAST.CDS.1114 | -
DASYNI14: isotetradecanoyl-phosphatidate cytidylyltransferase | CTP + H+ + 1,2-diisotetradecanoyl-sn-glycerol 3-phosphate (12-methyl-tridecanoyl, iso-C14) → CDP-1,2-diisotetradecanoylglycerol (12-methyl-tridecanoyl, iso-C14) + Diphosphate | cytosol | 2.7.7.41 | Bifidobacterium_animalis_RH__.RAST.CDS.788 | -
PGSAI14: isotetradecanoyl-CDPdiacylglycerolsn-glycerol-3-phosphate 3-phosphatidyltransferase | CDP-1,2-diisotetradecanoylglycerol (12-methyl-tridecanoyl, iso-C14) + Glycerol 3-phosphate → CMP + H+ + Phosphatidylglycerophosphate (12-methyltridecanoyl, iso-C14) | cytosol | 2.7.8.5 | Bifidobacterium_animalis_RH__.RAST.CDS.835 or Bifidobacterium_animalis_RH__.RAST.CDS.1125 or Bifidobacterium_animalis_RH__.RAST.CDS.805 | -
ACOAAGPATI15: isopentadecanoyl-1-acylglycerol-3-phosphate O-acyltransferase | 1-isopentadecanoyl-sn-glycerol 3-phosphate (13-methyl-tetradecanoyl, iso-C15) + fa3coa,Iso-C15:0 CoA Isopentadecanoyl-CoA → CoA + H+ + 1,2-diisopentadecanoyl-sn-glycerol 3-phosphate (13-methyl-tetradecanoyl, iso-C15) | cytosol | 2.3.1.51 | Bifidobacterium_animalis_RH__.RAST.CDS.1114 or Bifidobacterium_animalis_RH__.RAST.CDS.255 | -
DASYNI15: isopentadecanoyl-phosphatidate cytidylyltransferase | CTP + H+ + 1,2-diisopentadecanoyl-sn-glycerol 3-phosphate (13-methyl-tetradecanoyl, iso-C15) → CDP-1,2-diisopentadecanoylglycerol (13-methyl-tetradecanoyl, iso-C15) + Diphosphate | cytosol | 2.7.7.41 | Bifidobacterium_animalis_RH__.RAST.CDS.788 | -
PGSAI15: isopentadecanoyl-CDPdiacylglycerolsn-glycerol-3-phosphate 3-phosphatidyltransferase | CDP-1,2-diisopentadecanoylglycerol (13-methyl-tetradecanoyl, iso-C15) + Glycerol 3-phosphate → CMP + H+ + Phosphatidylglycerophosphate (13-methyltetradecanoyl, iso-C15) | cytosol | 2.7.8.5 | Bifidobacterium_animalis_RH__.RAST.CDS.835 or Bifidobacterium_animalis_RH__.RAST.CDS.1125 or Bifidobacterium_animalis_RH__.RAST.CDS.805 | -
ACOAAGPATI16: isohexadecanoyl-1-acylglycerol-3-phosphate O-acyltransferase | 1-isohexadecanoyl-sn-glycerol 3-phosphate (14-methyl-pentadecanoyl, iso-C16) + fa6coa,Iso-C16:0 CoA Isohexadecanoyl-CoA → CoA + H+ + 1,2-diisohexadecanoyl-sn-glycerol 3-phosphate (14-methyl-pentadecanoyl, iso-C16) | cytosol | 2.3.1.51 | Bifidobacterium_animalis_RH__.RAST.CDS.255 or Bifidobacterium_animalis_RH__.RAST.CDS.1114 | -
DASYNI16: isohexadecanoyl-phosphatidate cytidylyltransferase | CTP + H+ + 1,2-diisohexadecanoyl-sn-glycerol 3-phosphate (14-methyl-pentadecanoyl, iso-C16) → CDP-1,2-diisohexadecanoylglycerol (14-methyl-pentadecanoyl, iso-C16) + Diphosphate | cytosol | 2.7.7.41 | Bifidobacterium_animalis_RH__.RAST.CDS.788 | -
PGSAI16: isohexadecanoyl-CDPdiacylglycerolsn-glycerol-3-phosphate 3-phosphatidyltransferase | CDP-1,2-diisohexadecanoylglycerol (14-methyl-pentadecanoyl, iso-C16) + Glycerol 3-phosphate → CMP + H+ + Phosphatidylglycerophosphate (14-methylpentadecanoyl, iso-C16) | cytosol | 2.7.8.5 | Bifidobacterium_animalis_RH__.RAST.CDS.835 or Bifidobacterium_animalis_RH__.RAST.CDS.805 or Bifidobacterium_animalis_RH__.RAST.CDS.1125 | -
AGPAT120: 1-tetradecanoyl-sn-glycerol 3-phosphate O-acyltransferase (n-C12:0) | 1-acyl-sn-glycerol 3-phosphate(2-) + Dodecanoyl-ACP (n-C12:0ACP) → acyl carrier protein + 1,2-didodecanoyl-sn-glycerol 3-phosphate | cytosol | 2.3.1.51 | Bifidobacterium_animalis_RH__.RAST.CDS.255 or Bifidobacterium_animalis_RH__.RAST.CDS.1114 | -
2MBCOATA: 2-methylbutanoyl-CoA[acyl-carrier-protein] transferase | 2-methylbutanoyl-CoA(4-) + acyl carrier protein ⇌ 2-methylbutanoyl-ACP,2-methylbutyryl-ACP + CoA | cytosol | 2.3.1.180 | - | -
AIHPDCOATA: 14-methyl-hexa-decanoyl-ACP[acyl-carrier-protein] transferase | 14-methyl-hexa-decanoyl-ACP + CoA ⇌ acyl carrier protein + fa12coa,Anteiso-C17:0 CoA Anteisoheptadecanoyl-CoA | cytosol | 2.3.1.180 | - | -
IHPDCOATA: 15-methyl-hexa-decanoyl-ACP[acyl-carrier-protein] transferase | 15-methyl-hexa-decanoyl-ACP + CoA ⇌ acyl carrier protein + fa11coa, Iso-C17:0 CoA Isoheptadecanoyl-CoA | cytosol | 2.3.1.180 | - | -
IVCOATA: 3-methylbutanoyl-CoA[acyl-carrier-protein] transferase | acyl carrier protein + Isovaleryl-CoA ⇌ 3-methylbutanoyl-ACP,isovaleryl-ACP + CoA | cytosol | 2.3.1.180 | - | -
STCOATA: stearyl-ACP[acyl-carrier-protein] transferase | CoA + Octadecanoyl-ACP (n-C18:0ACP) ⇌ acyl carrier protein + Stearoyl-CoA (n-C18:0CoA) | cytosol | 2.3.1.180 | - | -
ACOAAGPAT180: stearoyl-1-acylglycerol-3-phosphate O-acyltransferase | 1-octadecanoyl-sn-glycerol 3-phosphate + Stearoyl-CoA (n-C18:0CoA) → CoA + 1,2-dioctadecanoyl-sn-glycerol 3-phosphate | cytosol | 2.3.1.51 | Bifidobacterium_animalis_RH__.RAST.CDS.1114 or Bifidobacterium_animalis_RH__.RAST.CDS.255 | -
DASYN180: CDP-diacylglycerol synthetase (n-C18:0) | CTP + H+ + 1,2-dioctadecanoyl-sn-glycerol 3-phosphate → CDP-1,2-dioctadecanoylglycerol + Diphosphate | cytosol | 2.7.7.41 | Bifidobacterium_animalis_RH__.RAST.CDS.788 | -
PGSA180: Phosphatidylglycerol synthase (n-C18:0) | CDP-1,2-dioctadecanoylglycerol + Glycerol 3-phosphate → CMP + H+ + Phosphatidylglycerophosphate (dioctadecanoyl, n-C18:0) | cytosol | 2.7.8.5 | Bifidobacterium_animalis_RH__.RAST.CDS.805 or Bifidobacterium_animalis_RH__.RAST.CDS.1125 or Bifidobacterium_animalis_RH__.RAST.CDS.835 | -
PGPP180: phosphatidylglycerol phosphate phosphatase (n-C18:0) | H2O + Phosphatidylglycerophosphate (dioctadecanoyl, n-C18:0) → Phosphatidylglycerol (dioctadecanoyl, n-C18:0) + phosphate | cytosol | 3.1.3.27 | - | -
CLPNS180: stearoyl-cardiolipin synthase | 2 Phosphatidylglycerol (dioctadecanoyl, n-C18:0) ⇌ cardiolipin (tetraoctadecanoyl, n-C18:0) + Glycerol | cytosol | 2.7.8.- | - | -
CLPNSAI17: anteisoheptadecanoyl-cardiolipin synthase | 2 Phosphatidylglycerol (14-methyl-hexadecanoyl, anteiso-C17) ⇌ cardiolipin (14-methyl-hexadecanoyl, anteiso-C17) + Glycerol | cytosol | 2.7.8.- | - | -
CLPNSI17: isoheptadecanoyl-cardiolipin synthase | 2 Phosphatidylglycerol (15-methyl-hexadecanoyl, iso-C17) ⇌ cardiolipin (15-methyl-hexadecanoyl, iso-C17) + Glycerol | cytosol | 2.7.8.- | - | -
GLYCDx: Glycerol dehydrogenase | Glycerol + NAD+ → glycerone + H+ + NADH | cytosol | 1.1.1.6 | Bifidobacterium_animalis_RH__.RAST.CDS.595 | -
PSSA180: Phosphatidylserine syntase (n-C18:0) | CDP-1,2-dioctadecanoylglycerol + L-serine → CMP + H+ + phosphatidylserine (dioctadecanoyl, n-C18:0) | cytosol | 2.7.8.8 | - | -
PSD180: Phosphatidylserine decarboxylase (n-C18:0) | H+ + phosphatidylserine (dioctadecanoyl, n-C18:0) → CO2 + phosphatidylethanolamine (dioctadecanoyl, n-C18:0) | cytosol | 4.1.1.65 | - | -
ACOAAGPATI17: isoheptadecanoyl-1-acylglycerol-3-phosphate O-acyltransferase | 1-isoheptadecanoyl-sn-glycerol 3-phosphate (15-methyl-hexadecanoyl, iso-C17) + fa11coa, Iso-C17:0 CoA Isoheptadecanoyl-CoA → CoA + 1,2-diisoheptadecanoyl-sn-glycerol 3-phosphate (15-methyl-hexadecanoyl, iso-C17) | cytosol | 2.3.1.51 | Bifidobacterium_animalis_RH__.RAST.CDS.255 or Bifidobacterium_animalis_RH__.RAST.CDS.1114 | -
DASYNI17: isoheptadecanoyl-phosphatidate cytidylyltransferase | CTP + H+ + 1,2-diisoheptadecanoyl-sn-glycerol 3-phosphate (15-methyl-hexadecanoyl, iso-C17) → CDP-1,2-diisoheptadecanoylglycerol (15-methyl-hexadecanoyl, iso-C17) + Diphosphate | cytosol | 2.7.7.41 | Bifidobacterium_animalis_RH__.RAST.CDS.788 | -
PGSAI17: isoheptadecanoyl-CDPdiacylglycerolsn-glycerol-3-phosphate 3-phosphatidyltransferase | CDP-1,2-diisoheptadecanoylglycerol (15-methyl-hexadecanoyl, iso-C17) + Glycerol 3-phosphate → CMP + H+ + Phosphatidylglycerophosphate (15-methyl-hexadecanoyl, iso-C17) | cytosol | 2.7.8.5 | Bifidobacterium_animalis_RH__.RAST.CDS.1125 or Bifidobacterium_animalis_RH__.RAST.CDS.805 or Bifidobacterium_animalis_RH__.RAST.CDS.835 | -
PGPPI17: isoheptadecanoyl-Phosphatidylglycerophosphate phosphohydrolase | H2O + Phosphatidylglycerophosphate (15-methyl-hexadecanoyl, iso-C17) → Phosphatidylglycerol (15-methyl-hexadecanoyl, iso-C17) + phosphate | cytosol | 3.1.3.27 | - | -
PSSAI17: isoheptadecanoyl-CDPdiacylglycerol-serine O-phosphatidyltransferase | CDP-1,2-diisoheptadecanoylglycerol (15-methyl-hexadecanoyl, iso-C17) + L-serine → CMP + H+ + Phosphatidylserine (15-methyl-hexadecanoyl, iso-C17) | cytosol | 2.7.8.8 | - | -
PSDI17: isoheptadecanoyl-phosphatidylserine decarboxylase | H+ + Phosphatidylserine (15-methyl-hexadecanoyl, iso-C17) → CO2 + Phosphatidylethanolamine (15-methyl-hexadecanoyl, iso-C17) | cytosol | 4.1.1.65 | - | -
G3PATI17: isoheptadecanoyl-glycerol-3-phosphate O-acyltransferase | Glycerol 3-phosphate + fa11coa, Iso-C17:0 CoA Isoheptadecanoyl-CoA → 1-isoheptadecanoyl-sn-glycerol 3-phosphate (15-methyl-hexadecanoyl, iso-C17) + CoA | cytosol | 2.3.1.15 | - | -
ACOAAGPATAI17: anteisoheptadecanoyl-1-acylglycerol-3-phosphate O-acyltransferase | 1-anteisoheptadecanoyl-sn-glycerol 3-phosphate (14-methyl-hexadecanoyl, anteiso-C17) + fa12coa,Anteiso-C17:0 CoA Anteisoheptadecanoyl-CoA → CoA + 1,2-dianteisoheptadecanoyl-sn-glycerol 3-phosphate (14-methyl-hexadecanoyl, anteiso-C17) | cytosol | 2.3.1.51 | Bifidobacterium_animalis_RH__.RAST.CDS.1114 or Bifidobacterium_animalis_RH__.RAST.CDS.255 | -
DASYNAI17: anteisoheptadecanoyl-phosphatidate cytidylyltransferase | CTP + H+ + 1,2-dianteisoheptadecanoyl-sn-glycerol 3-phosphate (14-methyl-hexadecanoyl, anteiso-C17) → CDP-1,2-dianteisoheptadecanoylglycerol (14-methyl-hexadecanoyl, anteiso-C17) + Diphosphate | cytosol | 2.7.7.41 | Bifidobacterium_animalis_RH__.RAST.CDS.788 | -
PGSAAI17: anteisoheptadecanoyl-CDPdiacylglycerolsn-glycerol-3-phosphate 3-phosphatidyltransferase | CDP-1,2-dianteisoheptadecanoylglycerol (14-methyl-hexadecanoyl, anteiso-C17) + Glycerol 3-phosphate → CMP + H+ + Phosphatidylglycerophosphate (14-methyl-hexadecanoyl, anteiso-C17) | cytosol | 2.7.8.5 | Bifidobacterium_animalis_RH__.RAST.CDS.1125 or Bifidobacterium_animalis_RH__.RAST.CDS.805 or Bifidobacterium_animalis_RH__.RAST.CDS.835 | -
PGPPAI17: anteisoheptadecanoyl-Phosphatidylglycerophosphate phosphohydrolase | H2O + Phosphatidylglycerophosphate (14-methyl-hexadecanoyl, anteiso-C17) → Phosphatidylglycerol (14-methyl-hexadecanoyl, anteiso-C17) + phosphate | cytosol | 3.1.3.27 | - | -
PSSAAI17: anteisoheptadecanoyl-CDPdiacylglycerol-serine O-phosphatidyltransferase | CDP-1,2-dianteisoheptadecanoylglycerol (14-methyl-hexadecanoyl, anteiso-C17) + L-serine → CMP + H+ + Phosphatidylserine (14-methyl-hexadecanoyl, anteiso-C17) | cytosol | 2.7.8.8 | - | -
PSDAI17: anteisoheptadecanoyl-phosphatidylserine decarboxylase | H+ + Phosphatidylserine (14-methyl-hexadecanoyl, anteiso-C17) → CO2 + Phosphatidylethanolamine (14-methyl-hexadecanoyl, anteiso-C17) | cytosol | 4.1.1.65 | - | -
G3PATAI17: anteisoheptadecanoyl-glycerol-3-phosphate O-acyltransferase | fa12coa,Anteiso-C17:0 CoA Anteisoheptadecanoyl-CoA + Glycerol 3-phosphate → 1-anteisoheptadecanoyl-sn-glycerol 3-phosphate (14-methyl-hexadecanoyl, anteiso-C17) + CoA | cytosol | 2.3.1.15 | - | -
DASYN120: CDP-diacylglycerol synthetase (n-C12:0) | CTP + H+ + 1,2-didodecanoyl-sn-glycerol 3-phosphate → CDP-1,2-didodecanoylglycerol + Diphosphate | cytosol | 2.7.7.41 | Bifidobacterium_animalis_RH__.RAST.CDS.788 | -
PGSA120: Phosphatidylglycerol synthase (n-C12:0) | CDP-1,2-didodecanoylglycerol + Glycerol 3-phosphate → CMP + H+ + Phosphatidylglycerophosphate (didodecanoyl, n-C12:0) | cytosol | 2.7.8.5 | Bifidobacterium_animalis_RH__.RAST.CDS.1125 or Bifidobacterium_animalis_RH__.RAST.CDS.805 or Bifidobacterium_animalis_RH__.RAST.CDS.835 | -
AGPAT140: 1-tetradecanoyl-sn-glycerol 3-phosphate O-acyltransferase (n-C14:0) | 1-tetradecanoyl-sn-glycerol 3-phosphate + Myristoyl-ACP (n-C14:0ACP) → acyl carrier protein + 1,2-ditetradecanoyl-sn-glycerol 3-phosphate | cytosol | 2.3.1.51 | Bifidobacterium_animalis_RH__.RAST.CDS.1114 or Bifidobacterium_animalis_RH__.RAST.CDS.255 | -
AGPAT141: 1-tetradec-7-enoyl-sn-glycerol 3-phosphate O-acyltransferase (n-C14:1) | 1-tetradec-7-enoyl-sn-glycerol 3-phosphate + cis-tetradec-7-enoyl-[acyl-carrier protein] (n-C14:1) → acyl carrier protein + 1,2-ditetradec-7-enoyl-sn-glycerol 3-phosphate | cytosol | 2.3.1.51 | Bifidobacterium_animalis_RH__.RAST.CDS.255 or Bifidobacterium_animalis_RH__.RAST.CDS.1114 | -
DASYN141: CDP-diacylglycerol synthetase (n-C14:1) | CTP + H+ + 1,2-ditetradec-7-enoyl-sn-glycerol 3-phosphate → CDP-1,2-ditetradec-7-enoylglycerol + Diphosphate | cytosol | 2.7.7.41 | Bifidobacterium_animalis_RH__.RAST.CDS.788 | -
PGSA141: Phosphatidylglycerol synthase (n-C14:1) | CDP-1,2-ditetradec-7-enoylglycerol + Glycerol 3-phosphate → CMP + H+ + Phosphatidylglycerophosphate (ditetradec-7-enoyl, n-C14:1) | cytosol | 2.7.8.5 | Bifidobacterium_animalis_RH__.RAST.CDS.1125 or Bifidobacterium_animalis_RH__.RAST.CDS.805 or Bifidobacterium_animalis_RH__.RAST.CDS.835 | -
AGPAT160: 1-hexadecanoyl-sn-glycerol 3-phosphate O-acyltransferase (n-C16:0) | 1-hexadecanoyl-sn-glycerol 3-phosphate + Palmitoyl-ACP (n-C16:0ACP) → acyl carrier protein + 1,2-dihexadecanoyl-sn-glycerol 3-phosphate | cytosol | 2.3.1.51 | Bifidobacterium_animalis_RH__.RAST.CDS.255 or Bifidobacterium_animalis_RH__.RAST.CDS.1114 | -
AGPAT161: 1-hexadec-7-enoyl-sn-glycerol 3-phosphate O-acyltransferase (n-C16:1) | 1-hexadec-9-enoyl-sn-glycerol 3-phosphate + cis-hexadec-9-enoyl-[acyl-carrier protein] (n-C16:1) → acyl carrier protein + 1,2-dihexadec-9-enoyl-sn-glycerol 3-phosphate | cytosol | 2.3.1.51 | Bifidobacterium_animalis_RH__.RAST.CDS.255 or Bifidobacterium_animalis_RH__.RAST.CDS.1114 | -
DASYN161: CDP-diacylglycerol synthetase (n-C16:1) | CTP + H+ + 1,2-dihexadec-9-enoyl-sn-glycerol 3-phosphate → CDP-1,2-dihexadec-9-enoylglycerol + Diphosphate | cytosol | 2.7.7.41 | Bifidobacterium_animalis_RH__.RAST.CDS.788 | -
PGSA161: Phosphatidylglycerol synthase (n-C16:1) | CDP-1,2-dihexadec-9-enoylglycerol + Glycerol 3-phosphate → CMP + H+ + Phosphatidylglycerophosphate (dihexadec-9-enoyl, n-C16:1) | cytosol | 2.7.8.5 | Bifidobacterium_animalis_RH__.RAST.CDS.805 or Bifidobacterium_animalis_RH__.RAST.CDS.1125 or Bifidobacterium_animalis_RH__.RAST.CDS.835 | -
AGPAT181: 1-octadec-7-enoyl-sn-glycerol 3-phosphate O-acyltransferase (n-C18:1) | 1-octadec-11-enoyl-sn-glycerol 3-phosphate + cis-octadec-11-enoyl-[acyl-carrier protein] (n-C18:1) → acyl carrier protein + 1,2-dioctadec-11-enoyl-sn-glycerol 3-phosphate | cytosol | 2.3.1.51 | Bifidobacterium_animalis_RH__.RAST.CDS.1114 or Bifidobacterium_animalis_RH__.RAST.CDS.255 | -
DASYN181: CDP-diacylglycerol synthetase (n-C18:1) | CTP + H+ + 1,2-dioctadec-11-enoyl-sn-glycerol 3-phosphate → CDP-1,2-dioctadec-11-enoylglycerol + Diphosphate | cytosol | 2.7.7.41 | Bifidobacterium_animalis_RH__.RAST.CDS.788 | -
PGSA181: Phosphatidylglycerol synthase (n-C18:1) | CDP-1,2-dioctadec-11-enoylglycerol + Glycerol 3-phosphate → CMP + H+ + Phosphatidylglycerophosphate (dioctadec-11-enoyl, n-C18:1) | cytosol | 2.7.8.5 | Bifidobacterium_animalis_RH__.RAST.CDS.835 or Bifidobacterium_animalis_RH__.RAST.CDS.805 or Bifidobacterium_animalis_RH__.RAST.CDS.1125 | -
GPDDA1: Glycerophosphodiester Phosphodiesterase (Glycerophosphocholine) | sn-Glycero-3-phosphocholine + H2O → Choline + Glycerol 3-phosphate + H+ | cytosol | 3.1.4.2, 3.1.4.46 | Bifidobacterium_animalis_RH__.RAST.CDS.204 | -
G3PAT180: glycerol-3-phosphate acyltransferase (C18:0) | Glycerol 3-phosphate + Octadecanoyl-ACP (n-C18:0ACP) → 1-octadecanoyl-sn-glycerol 3-phosphate + acyl carrier protein | cytosol | 2.3.1.15 | - | -
AGPAT180: 1-octadecanoyl-sn-glycerol 3-phosphate O-acyltransferase (n-C18:0) | 1-octadecanoyl-sn-glycerol 3-phosphate + Octadecanoyl-ACP (n-C18:0ACP) → acyl carrier protein + 1,2-dioctadecanoyl-sn-glycerol 3-phosphate | cytosol | 2.3.1.51 | Bifidobacterium_animalis_RH__.RAST.CDS.255 or Bifidobacterium_animalis_RH__.RAST.CDS.1114 | -
LPLIPAL1A180: Lysophospholipase L1 (2-acylglycerophosphotidate, n-C18:0) | 1-octadecanoyl-sn-glycerol 3-phosphate + H2O → Glycerol 3-phosphate + H+ + octadecanoate (n-C18:0) | cytosol | 3.1.1.5 | Bifidobacterium_animalis_RH__.RAST.CDS.92 | -
G3PCT: glycerol-3-phosphate cytidylyltransferase | CTP + Glycerol 3-phosphate + H+ → CDPglycerol + Diphosphate | cytosol | 2.7.7.39 | - | -
G3PD1: Glycerol-3-Phosphate Dehydrogenase (NAD) | Glycerol 3-phosphate + NAD+ ⇌ Dihydroxyacetone phosphate + H+ + NADH | cytosol | 1.1.1.94 | Bifidobacterium_animalis_RH__.RAST.CDS.256 | -
G3PD2: glycerol-3-phosphate dehydrogenase (NADP) | Glycerol 3-phosphate + NADP+ → Dihydroxyacetone phosphate + H+ + NADPH | cytosol | 1.1.1.94 | Bifidobacterium_animalis_RH__.RAST.CDS.256 | -
LPLIPAL1A120: Lysophospholipase L1 (2-acylglycerophosphotidate, n-C12:0) | 1-acyl-sn-glycerol 3-phosphate(2-) + H2O → laurate + Glycerol 3-phosphate + H+ | cytosol | 3.1.1.5 | Bifidobacterium_animalis_RH__.RAST.CDS.92 | -
LPLIPAL1A140: Lysophospholipase L1 (2-acylglycerophosphotidate, n-C14:0) | 1-tetradecanoyl-sn-glycerol 3-phosphate + H2O → Glycerol 3-phosphate + H+ + tetradecanoate (n-C14:0) | cytosol | 3.1.1.5 | Bifidobacterium_animalis_RH__.RAST.CDS.92 | -
LPLIPAL1A141: Lysophospholipase L1 (2-acylglycerophosphotidate, n-C14:1) | 1-tetradec-7-enoyl-sn-glycerol 3-phosphate + H2O → Glycerol 3-phosphate + H+ + tetradecenoate (n-C14:1) | cytosol | 3.1.1.5 | Bifidobacterium_animalis_RH__.RAST.CDS.92 | -
LPLIPAL1A160: Lysophospholipase L1 (2-acylglycerophosphotidate, n-C16:0) | 1-hexadecanoyl-sn-glycerol 3-phosphate + H2O → Glycerol 3-phosphate + H+ + Hexadecanoate (n-C16:0) | cytosol | 3.1.1.5 | Bifidobacterium_animalis_RH__.RAST.CDS.92 | -
LPLIPAL1A161: Lysophospholipase L1 (2-acylglycerophosphotidate, n-C16:1) | 1-hexadec-9-enoyl-sn-glycerol 3-phosphate + H2O → Glycerol 3-phosphate + H+ + Hexadecenoate (n-C16:1) | cytosol | 3.1.1.5 | Bifidobacterium_animalis_RH__.RAST.CDS.92 | -
LPLIPAL1A181: Lysophospholipase L1 (2-acylglycerophosphotidate, n-C18:1) | 1-octadec-11-enoyl-sn-glycerol 3-phosphate + H2O → Glycerol 3-phosphate + H+ + octadecenoate (n-C18:1) | cytosol | 3.1.1.5 | Bifidobacterium_animalis_RH__.RAST.CDS.92 | -
LPLIPAL1E120: Lysophospholipase L1 (2-acylglycerophosphoethanolamine, n-C12:0) | 1-Acyl-sn-glycero-3-phosphoethanolamine (n-C12:0) + H2O → laurate + sn-Glycero-3-phosphoethanolamine + H+ | cytosol | 3.1.1.5 | Bifidobacterium_animalis_RH__.RAST.CDS.92 | -
GPDDA2: Glycerophosphodiester phosphodiesterase (Glycerophosphoethanolamine) | sn-Glycero-3-phosphoethanolamine + H2O → Ethanolamine + Glycerol 3-phosphate + H+ | cytosol | 3.1.4.46 | Bifidobacterium_animalis_RH__.RAST.CDS.204 | -
LPLIPAL1E140: Lysophospholipase L1 (2-acylglycerophosphoethanolamine, n-C14:0) | 1-Acyl-sn-glycero-3-phosphoethanolamine (n-C14:0) + H2O → sn-Glycero-3-phosphoethanolamine + H+ + tetradecanoate (n-C14:0) | cytosol | 3.1.1.5 | Bifidobacterium_animalis_RH__.RAST.CDS.92 | -
LPLIPAL1E141: Lysophospholipase L1 (2-acylglycerophosphoethanolamine, n-C14:1) | 1-Acyl-sn-glycero-3-phosphoethanolamine (n-C14:1) + H2O → sn-Glycero-3-phosphoethanolamine + H+ + tetradecenoate (n-C14:1) | cytosol | 3.1.1.5 | Bifidobacterium_animalis_RH__.RAST.CDS.92 | -
LPLIPAL1E160: Lysophospholipase L1 (2-acylglycerophosphoethanolamine, n-C16:0) | 1-Acyl-sn-glycero-3-phosphoethanolamine (n-C16:0) + H2O → sn-Glycero-3-phosphoethanolamine + H+ + Hexadecanoate (n-C16:0) | cytosol | 3.1.1.5 | Bifidobacterium_animalis_RH__.RAST.CDS.92 | -
LPLIPAL1E161: Lysophospholipase L1 (2-acylglycerophosphoethanolamine, n-C16:1) | 1-Acyl-sn-glycero-3-phosphoethanolamine (n-C16:1) + H2O → sn-Glycero-3-phosphoethanolamine + H+ + Hexadecenoate (n-C16:1) | cytosol | 3.1.1.5 | Bifidobacterium_animalis_RH__.RAST.CDS.92 | -
LPLIPAL1E180: Lysophospholipase L1 (2-acylglycerophosphoethanolamine, n-C18:0) | 1-Acyl-sn-glycero-3-phosphoethanolamine (n-C18:0) + H2O → sn-Glycero-3-phosphoethanolamine + H+ + octadecanoate (n-C18:0) | cytosol | 3.1.1.5 | Bifidobacterium_animalis_RH__.RAST.CDS.92 | -
LPLIPAL1E181: Lysophospholipase L1 (2-acylglycerophosphoethanolamine, n-C18:1) | 1-Acyl-sn-glycero-3-phosphoethanolamine (n-C18:1) + H2O → sn-Glycero-3-phosphoethanolamine + H+ + octadecenoate (n-C18:1) | cytosol | 3.1.1.5 | Bifidobacterium_animalis_RH__.RAST.CDS.92 | -
LPLIPAL1G120: Lysophospholipase L1 (2-acylglycerophosphoglycerol, n-C12:0) | 1-Acyl-sn-glycero-3-phosphoglycerol (n-C12:0) + H2O → laurate + Glycerophosphoglycerol + H+ | cytosol | 3.1.1.5 | Bifidobacterium_animalis_RH__.RAST.CDS.92 | -
GPDDA4: Glycerophosphodiester phosphodiesterase (Glycerophosphoglycerol) | Glycerophosphoglycerol + H2O → Glycerol 3-phosphate + Glycerol + H+ | cytosol | 3.1.4.46 | Bifidobacterium_animalis_RH__.RAST.CDS.204 | -
LPLIPAL1G140: Lysophospholipase L1 (2-acylglycerophosphoglycerol, n-C14:0) | 1-Acyl-sn-glycero-3-phosphoglycerol (n-C14:0) + H2O → Glycerophosphoglycerol + H+ + tetradecanoate (n-C14:0) | cytosol | 3.1.1.5 | Bifidobacterium_animalis_RH__.RAST.CDS.92 | -
LPLIPAL1G141: Lysophospholipase L1 (2-acylglycerophosphoglycerol, n-C14:1) | 1-Acyl-sn-glycero-3-phosphoglycerol (n-C14:1) + H2O → Glycerophosphoglycerol + H+ + tetradecenoate (n-C14:1) | cytosol | 3.1.1.5 | Bifidobacterium_animalis_RH__.RAST.CDS.92 | -
LPLIPAL1G160: Lysophospholipase L1 (2-acylglycerophosphoglycerol, n-C16:0) | 1-Acyl-sn-glycero-3-phosphoglycerol (n-C16:0) + H2O → Glycerophosphoglycerol + H+ + Hexadecanoate (n-C16:0) | cytosol | 3.1.1.5 | Bifidobacterium_animalis_RH__.RAST.CDS.92 | -
LPLIPAL1G161: Lysophospholipase L1 (2-acylglycerophosphoglycerol, n-C16:1) | 1-Acyl-sn-glycero-3-phosphoglycerol (n-C16:1) + H2O → Glycerophosphoglycerol + H+ + Hexadecenoate (n-C16:1) | cytosol | 3.1.1.5 | Bifidobacterium_animalis_RH__.RAST.CDS.92 | -
LPLIPAL1G180: Lysophospholipase L1 (2-acylglycerophosphoglycerol, n-C18:0) | 1-Acyl-sn-glycero-3-phosphoglycerol (n-C18:0) + H2O → Glycerophosphoglycerol + H+ + octadecanoate (n-C18:0) | cytosol | 3.1.1.5 | Bifidobacterium_animalis_RH__.RAST.CDS.92 | -
LPLIPAL1G181: Lysophospholipase L1 (2-acylglycerophosphoglycerol, n-C18:1) | 1-Acyl-sn-glycero-3-phosphoglycerol (n-C18:1) + H2O → Glycerophosphoglycerol + H+ + octadecenoate (n-C18:1) | cytosol | 3.1.1.5 | Bifidobacterium_animalis_RH__.RAST.CDS.92 | -
LPLIPAL2A120: Lysophospholipase L2 (2-acylglycerophosphotidate, n-C12:0) | 2-dodecanoyl-sn-glycerol 3-phosphate + H2O → laurate + Glycerol 3-phosphate + 2 H+ | cytosol | 3.1.1.5 | Bifidobacterium_animalis_RH__.RAST.CDS.92 | -
LPLIPAL2A140: Lysophospholipase L2 (2-acylglycerophosphotidate, n-C14:0) | 2-tetradecanoyl-sn-glycerol 3-phosphate + H2O → Glycerol 3-phosphate + 2 H+ + tetradecanoate (n-C14:0) | cytosol | 3.1.1.5 | Bifidobacterium_animalis_RH__.RAST.CDS.92 | -
LPLIPAL2A141: Lysophospholipase L2 (2-acylglycerophosphotidate, n-C14:1) | 2-tetradec-7-enoyl-sn-glycerol 3-phosphate + H2O → Glycerol 3-phosphate + 2 H+ + tetradecenoate (n-C14:1) | cytosol | 3.1.1.5 | Bifidobacterium_animalis_RH__.RAST.CDS.92 | -
LPLIPAL2A160: Lysophospholipase L2 (2-acylglycerophosphotidate, n-C16:0) | 2-hexadecanoyl-sn-glycerol 3-phosphate + H2O → Glycerol 3-phosphate + 2 H+ + Hexadecanoate (n-C16:0) | cytosol | 3.1.1.5 | Bifidobacterium_animalis_RH__.RAST.CDS.92 | -
LPLIPAL2A161: Lysophospholipase L2 (2-acylglycerophosphotidate, n-C16:1) | 2-hexadec-9-enoyl-sn-glycerol 3-phosphate + H2O → Glycerol 3-phosphate + 2 H+ + Hexadecenoate (n-C16:1) | cytosol | 3.1.1.5 | Bifidobacterium_animalis_RH__.RAST.CDS.92 | -
LPLIPAL2A180: Lysophospholipase L2 (2-acylglycerophosphotidate, n-C18:0) | 2-octadecanoyl-sn-glycerol 3-phosphate + H2O → Glycerol 3-phosphate + 2 H+ + octadecanoate (n-C18:0) | cytosol | 3.1.1.5 | Bifidobacterium_animalis_RH__.RAST.CDS.92 | -
LPLIPAL2A181: Lysophospholipase L2 (2-acylglycerophosphotidate, n-C18:1) | 2-octadec-11-enoyl-sn-glycerol 3-phosphate + H2O → Glycerol 3-phosphate + 2 H+ + octadecenoate (n-C18:1) | cytosol | 3.1.1.5 | Bifidobacterium_animalis_RH__.RAST.CDS.92 | -
LPLIPAL2E120: Lysophospholipase L2 (2-acylglycerophosphoethanolamine, n-C12:0) | 2-Acyl-sn-glycero-3-phosphoethanolamine (n-C12:0) + H2O → laurate + sn-Glycero-3-phosphoethanolamine + H+ | cytosol | 3.1.1.5 | Bifidobacterium_animalis_RH__.RAST.CDS.92 | -
LPLIPAL2E140: Lysophospholipase L2 (2-acylglycerophosphoethanolamine, n-C14:0) | 2-Acyl-sn-glycero-3-phosphoethanolamine (n-C14:0) + H2O → sn-Glycero-3-phosphoethanolamine + H+ + tetradecanoate (n-C14:0) | cytosol | 3.1.1.5 | Bifidobacterium_animalis_RH__.RAST.CDS.92 | -
LPLIPAL2E141: Lysophospholipase L2 (2-acylglycerophosphoethanolamine, n-C14:1) | 2-Acyl-sn-glycero-3-phosphoethanolamine (n-C14:1) + H2O → sn-Glycero-3-phosphoethanolamine + H+ + tetradecenoate (n-C14:1) | cytosol | 3.1.1.5 | Bifidobacterium_animalis_RH__.RAST.CDS.92 | -
LPLIPAL2E160: Lysophospholipase L2 (2-acylglycerophosphoethanolamine, n-C16:0) | 2-Acyl-sn-glycero-3-phosphoethanolamine (n-C16:0) + H2O → sn-Glycero-3-phosphoethanolamine + H+ + Hexadecanoate (n-C16:0) | cytosol | 3.1.1.5 | Bifidobacterium_animalis_RH__.RAST.CDS.92 | -
LPLIPAL2E161: Lysophospholipase L2 (2-acylglycerophosphoethanolamine, n-C16:1) | 2-Acyl-sn-glycero-3-phosphoethanolamine (n-C16:1) + H2O → sn-Glycero-3-phosphoethanolamine + H+ + Hexadecenoate (n-C16:1) | cytosol | 3.1.1.5 | Bifidobacterium_animalis_RH__.RAST.CDS.92 | -
LPLIPAL2E180: Lysophospholipase L2 (2-acylglycerophosphoethanolamine, n-C18:0) | 2-Acyl-sn-glycero-3-phosphoethanolamine (n-C18:0) + H2O → sn-Glycero-3-phosphoethanolamine + H+ + octadecanoate (n-C18:0) | cytosol | 3.1.1.5 | Bifidobacterium_animalis_RH__.RAST.CDS.92 | -
LPLIPAL2E181: Lysophospholipase L2 (2-acylglycerophosphoethanolamine, n-C18:1) | 2-Acyl-sn-glycero-3-phosphoethanolamine (n-C18:1) + H2O → sn-Glycero-3-phosphoethanolamine + H+ + octadecenoate (n-C18:1) | cytosol | 3.1.1.5 | Bifidobacterium_animalis_RH__.RAST.CDS.92 | -
LPLIPAL2G120: Lysophospholipase L2 (2-acylglycerophosphoglycerol, n-C12:0) | 2-Acyl-sn-glycero-3-phosphoglycerol (n-C12:0) + H2O → laurate + Glycerophosphoglycerol + H+ | cytosol | 3.1.1.5 | Bifidobacterium_animalis_RH__.RAST.CDS.92 | -
LPLIPAL2G140: Lysophospholipase L2 (2-acylglycerophosphoglycerol, n-C14:0) | 2-Acyl-sn-glycero-3-phosphoglycerol (n-C14:0) + H2O → Glycerophosphoglycerol + H+ + tetradecanoate (n-C14:0) | cytosol | 3.1.1.5 | Bifidobacterium_animalis_RH__.RAST.CDS.92 | -
LPLIPAL2G141: Lysophospholipase L2 (2-acylglycerophosphoglycerol, n-C14:1) | 2-Acyl-sn-glycero-3-phosphoglycerol (n-C14:1) + H2O → Glycerophosphoglycerol + H+ + tetradecenoate (n-C14:1) | cytosol | 3.1.1.5 | Bifidobacterium_animalis_RH__.RAST.CDS.92 | -
LPLIPAL2G160: Lysophospholipase L2 (2-acylglycerophosphoglycerol, n-C16:0) | 2-Acyl-sn-glycero-3-phosphoglycerol (n-C16:0) + H2O → Glycerophosphoglycerol + H+ + Hexadecanoate (n-C16:0) | cytosol | 3.1.1.5 | Bifidobacterium_animalis_RH__.RAST.CDS.92 | -
LPLIPAL2G161: Lysophospholipase L2 (2-acylglycerophosphoglycerol, n-C16:1) | 2-Acyl-sn-glycero-3-phosphoglycerol (n-C16:1) + H2O → Glycerophosphoglycerol + H+ + Hexadecenoate (n-C16:1) | cytosol | 3.1.1.5 | Bifidobacterium_animalis_RH__.RAST.CDS.92 | -
LPLIPAL2G180: Lysophospholipase L2 (2-acylglycerophosphoglycerol, n-C18:0) | 2-Acyl-sn-glycero-3-phosphoglycerol (n-C18:0) + H2O → Glycerophosphoglycerol + H+ + octadecanoate (n-C18:0) | cytosol | 3.1.1.5 | Bifidobacterium_animalis_RH__.RAST.CDS.92 | -
LPLIPAL2G181: Lysophospholipase L2 (2-acylglycerophosphoglycerol, n-C18:1) | 2-Acyl-sn-glycero-3-phosphoglycerol (n-C18:1) + H2O → Glycerophosphoglycerol + H+ + octadecenoate (n-C18:1) | cytosol | 3.1.1.5 | Bifidobacterium_animalis_RH__.RAST.CDS.92 | -

Genes: Bifidobacterium_animalis_RH__.RAST.CDS.1114, Bifidobacterium_animalis_RH__.RAST.CDS.255, Bifidobacterium_animalis_RH__.RAST.CDS.788, Bifidobacterium_animalis_RH__.RAST.CDS.256, Bifidobacterium_animalis_RH__.RAST.CDS.595, Bifidobacterium_animalis_RH__.RAST.CDS.204, Bifidobacterium_animalis_RH__.RAST.CDS.92, Bifidobacterium_animalis_RH__.RAST.CDS.1125, Bifidobacterium_animalis_RH__.RAST.CDS.805, Bifidobacterium_animalis_RH__.RAST.CDS.835